Phenazine biosynthesis - Emticicia sp. 21SJ11W-3
KEGG pathway emz00405
Organism: Emticicia sp. 21SJ11W-3 (Prokaryotes > Bacteria > Bacteroidota > Emticicia)
Projected from a reference pathway through KEGG orthologs, so not all of it need apply to this organism.
Class: Metabolism > Biosynthesis of other secondary metabolites

## Reactions
* (5S,6S)-6-Amino-5-hydroxycyclohexa-1,3-diene-1-carboxylate <=> (1R,6S)-6-Amino-5-oxocyclohex-2-ene-1-carboxylate (R09707, EC 5.3.3.17). Catalysed by trans-2,3-dihydro-3-hydroxyanthranilate isomerase: MB380_03335.
* Chorismate => Anthranilate. Chorismate + L-Glutamine <=> Anthranilate + Pyruvate + L-Glutamate (R00986, EC 4.1.3.27). Catalysed by anthranilate synthase component I: MB380_20750; anthranilate synthase component II: MB380_20755.
